Glutathione metabolism in Agromyces ramosus

Class: Sulfur metabolism. Proteins placed by automatic annotation (unreviewed entries).

Member: glutathione gamma-glutamate hydrolase (EC 3.4.19.13); gamma-glutamyltransferase (EC 2.3.2.2). Genes: EV187_3232 (A0A4Q7MAB2)
  an S-substituted glutathione + H2O = an S-substituted L-cysteinylglycine + L-glutamate [RHEA:59468]
  glutathione + H2O = L-cysteinylglycine + L-glutamate [RHEA:28807]
  an N-terminal (5-L-glutamyl)-[peptide] + an alpha-amino acid = 5-L-glutamyl amino acid + an N-terminal L-alpha-aminoacyl-[peptide] [RHEA:23904]
